One subsystem of Gut microbiome atlas model msp_0917, a genome-scale metabolic model of unclassified Clostridiales 5 (metagenomic species pangenome msp_0917): 9 reactions.
The model file names no subsystems; reactions are grouped by the subsystem or pathway that their identifiers have in BiGG, VMH, KEGG or MetaCyc, so a group may be only a fragment of its pathway.

1. UDPglucose 4-epimerase, EC 5.1.3.2
   UDP-glucose ⇌ UDP-galactose  (cytosol)

2. UDP-D-galactopyranose furanomutase, EC 5.4.99.9
   UDP-galactose ⇌ UDP-D-galacto-1,4-furanose  (cytosol)

3. UDPglucose:alpha-D-galactose-1-phosphate uridylyltransferase, EC 2.7.7.12
   UDP-glucose + D-Galactose 1-phosphate ⇌ UDP-galactose + Glucose-1-phosphate  (cytosol)

4. alpha-D-Glucoside glucohydrolase, EC 3.2.1.20, 3.2.1.26, 3.2.1.48
   H2O + Sucrose → D-Glucose + D-Fructose  (cytosol)

5. ATP:D-galactose 1-phosphotransferase, EC 2.7.1.6
   ATP + Galactose → ADP + D-Galactose 1-phosphate  (cytosol)

6. D-Galactonate hydro-lyase, EC 4.2.1.6
   D-Galactonate → H2O + 2-Dehydro-3-deoxy-D-galactonate  (cytosol)

7. ATP:D-tagatose-6-phosphate 1-phosphotransferase, EC 2.7.1.11, 2.7.1.144, 2.7.1.145, 2.7.1.56
   ATP + D-Tagatose 6-phosphate → ADP + D-Tagatose 1,6-biphosphate  (cytosol)

8. D-Galactose:NAD+ 1-oxidoreductase, EC 1.1.1.21
   NADH + H+ + Galactose ⇌ NAD + Dulcose  (cytosol)

9. D-Galactose:NADP+ 1-oxidoreductase, EC 1.1.1.21
   NADPH + H+ + Galactose ⇌ NADP + Dulcose  (cytosol)

Subsystem: Galactose metabolism